EMBL GEMs Nocardia thailandica NBRC 100428: Propanoate metabolism
Organism: Nocardia thailandica NBRC 100428
3 reactions and 8 genes.
The model file names no subsystems; reactions are grouped by the subsystem or pathway that their identifiers have in BiGG, VMH, KEGG or MetaCyc, so a group may be only a fragment of its pathway.

- ATP + CoA + Propionate (n-C3:0) -> AMP + Propanoyl-CoA + Diphosphate in the cytosol. Acetyl-CoA synthase (propionate) (EC 6.2.1.17), encoded by WP_043647514.1 or WP_083885007.1.
- ATP + Bicarbonate + Propanoyl-CoA -> ADP + H+ + (S)-Methylmalonyl-CoA + Phosphate in the cytosol. Propionyl-CoA carboxylase (EC 6.4.1.3), encoded by (WP_043648346.1 and WP_043658878.1) or (WP_043649475.1 and WP_043658444.1) or (WP_043658309.1 and WP_052314364.1) or (WP_043658878.1 and WP_052314364.1).
- CoA + NAD+ + (S)-Methylmalonate semialdehyde -> CO2 + NADH + Propanoyl-CoA in the cytosol. (S)-Methylmalonate semialdehyde:NAD+ oxidoreductase (CoA-propanoylating) (EC 1.2.1.27), no gene assigned.